Organism: Eucalyptus grandis
Source: MapMan bin assignment (MapMan 3, Phytozome 201)

Genes assigned to this bin (118):
- LOC104456384
- LOC104450883 (transcriptional corepressor SEUSS)
- LOC104436313 (protein indeterminate-domain 7)
- LOC104421674
- LOC104455707
- LOC104426194 (uncharacterized LOC104426194)
- ZFP7
- LOC104423584 (transcription factor IIIA)
- LOC104455075
- LOC104443725 (uncharacterized LOC104443725)
- EUGRSUZ_F00341
- LOC104453778
- LOC104447774 (glucose-6-phosphate isomerase)
- LOC104447815
- EUGRSUZ_L02150
- LOC104421233 (protein SENSITIVE TO PROTON RHIZOTOXICITY 2)
- LOC104419685 (protein SHI RELATED SEQUENCE 1)
- LOC104449440
- LOC104423471 (protein LATERAL ROOT PRIMORDIUM 1)
- LOC104436981
- LOC104449272
- LOC104434049
- EUGRSUZ_A00559
- LOC104449647 (transcriptional corepressor SEUSS)
- LOC104424623 (transcription factor IIIA)
- LOC104432759
- LOC104440704 (probable ADP-ribosylation factor GTPase-activating protein AGD13)
- LOC104453627
- LOC104432756
- LOC104442274
- LOC104450201 (uncharacterized LOC104450201)
- LOC104441250
- LOC104442016 (transcriptional regulator SUPERMAN)
- LOC104425901
- LOC104419684 (protein SHI RELATED SEQUENCE 1)
- LOC104425856
- LOC104425995 (hypothetical protein)
- LOC104418869 (protein SHI RELATED SEQUENCE 3)
- EUGRSUZ_A00567
- LOC108958383
- LOC104441918
- LOC104432761
- LOC104432861
- LOC104426947
- LOC104435687
- LOC104435561
- LOC104445828 (protein SUPPRESSOR OF FRI 4)
- LOC104419309
- LOC104415674
- LOC104422399 (uncharacterized LOC104422399)
- EUGRSUZ_A00563
- LOC104436949
- LOC104454142
- LOC104449747
- LOC104434046 (protein SENSITIVE TO PROTON RHIZOTOXICITY 2)
- EUGRSUZ_E00978
- LOC104425158 (cold shock protein 1)
- LOC104437804 (transcription factor IIIA)
- LOC104433018
- XM_030622450.1
- LOC104420340
- XM_030624108.1
- LOC104432763
- EUGRSUZ_H03872
- LOC104436948
- LOC104454274
- LOC104448832 (uncharacterized LOC104448832)
- EUGRSUZ_A00584
- LOC104416443
- LOC104417296
- LOC104419764
- LOC104423209
- XM_030636409.1
- LOC104432758
- ZFP4
- LOC104432299
- LOC104415429 (uncharacterized LOC104415429)
- LOC104421941
- LOC104426814
- LOC104424952
- LOC104427232 (protein indeterminate-domain 12)
- LOC104449037
- LOC104446122
- LOC104435569
- LOC104432765
- XM_030650731.1
- LOC104436766
- EUGRSUZ_A00580
- XM_030629019.1
- LOC104433992
- LOC104433394 (uncharacterized LOC104433394)
- EUGRSUZ_L00411
- LOC104453609 (protein indeterminate-domain 5, chloroplastic)
- LOC104436319
- LOC104421874 (probable ADP-ribosylation factor GTPase-activating protein AGD11)
- LOC104432762
- LOC104432766
- EUGRSUZ_C03793
- XM_030624066.1
- XM_030624172.1
- LOC104432760
- LOC104450619
- EUGRSUZ_A01231
- LOC104435668
- LOC104422734 (protein SHI RELATED SEQUENCE 1)
- LOC104422670 (hypothetical protein)
- LOC104445940
- LOC104448800 (protein SHI RELATED SEQUENCE 1)
- EUGRSUZ_J02851
- LOC104421535
- LOC104453096
- LOC104423586
- LOC104441152 (uncharacterized LOC104441152)
- LOC104432986 (protein indeterminate-domain 4, chloroplastic)
- LOC104442275
- LOC104439048
- EUGRSUZ_I01518
- LOC104421757

MapMan bin: RNA > regulation of transcription > C2H2 zinc finger family
Identifier: 27.3.11
Parent bin: RNA > regulation of transcription
